Glycine cleavage in Paludicola MB14-C6

Genome GCF_030908625.1 (Clostridia); 1 of 5 orthologous groups present.

- Lpd, Dihydrolipoyl dehydrogenase (COG1249; EC 1.8.1.4): RBG61_RS12100 (WP_307943880.1, 560 aa), RBG61_RS12810 (WP_307944140.1, 421 aa), RBG61_RS13475 (WP_307944367.1, 684 aa)
  N(6)-[(R)-dihydrolipoyl]-L-lysyl-[protein] + NAD(+) = N(6)-[(R)-lipoyl]-L-lysyl-[protein] + NADH + H(+)
Not found in this genome: GcvP1 (COG0403), GcvP2 (COG1003), GcvT (COG0404), GcvH (COG0509)
